D-ribose degradation in Haliscomenobacter hydrossis DSM 1100

Class: Carbohydrate metabolism. Proteins placed by automatic annotation (unreviewed entries).

Sub-pathway: D-ribose 5-phosphate from beta-D-ribopyranose
Step 2 of 2: ribokinase (EC 2.7.1.15). Genes: rbsK (Halhy_5191, F4L4R9)
  D-ribose + ATP = D-ribose 5-phosphate + ADP + H(+) [RHEA:13697]
